A KEGG organism pathway
Organism: Oceanicola sp. D3 (Prokaryotes > Bacteria > Alphaproteobacteria > Oceanicola)
Derived from the reference map by orthology, which does not show that the pathway is active here.
Only part of this genome's gene assignments is listed here.

[Genes]
- rrf (FHY55_20045): 5S ribosomal RNA [K01985]
- rplK (FHY55_02245): large subunit ribosomal protein L11 [K02867]
- rplM (FHY55_10460): large subunit ribosomal protein L13 [K02871]
- rplN (FHY55_02465): large subunit ribosomal protein L14 [K02874]
- rplP (FHY55_02425): large subunit ribosomal protein L16 [K02878]
- FHY55_02495: 50S ribosomal protein L18 [K02881]
- rplB (FHY55_02405): large subunit ribosomal protein L2 [K02886]
- rplT (FHY55_17925): large subunit ribosomal protein L20 [K02887]
- rpmD (FHY55_02505): large subunit ribosomal protein L30 [K02907]
- rpmG (FHY55_15265): large subunit ribosomal protein L33 [K02913]
- rpmI (FHY55_17930): large subunit ribosomal protein L35 [K02916]
- FHY55_20205: 50S ribosomal protein L36 [K02919]
- rplD (FHY55_02385): large subunit ribosomal protein L4 [K02926]
- rplE (FHY55_02475): large subunit ribosomal protein L5 [K02931]
- rpsJ (FHY55_02375): small subunit ribosomal protein S10 [K02946]
- rpsK (FHY55_02560): small subunit ribosomal protein S11 [K02948]
- rpsM (FHY55_02555): small subunit ribosomal protein S13 [K02952]
- rpsN (FHY55_02480): small subunit ribosomal protein S14 [K02954]
- rpsO (FHY55_00110): small subunit ribosomal protein S15 [K02956]
- rpsP (FHY55_17775): small subunit ribosomal protein S16 [K02959]
- rpsQ (FHY55_02460): small subunit ribosomal protein S17 [K02961]
- rpsR (FHY55_11105): small subunit ribosomal protein S18 [K02963]
- rpsS (FHY55_02410): small subunit ribosomal protein S19 [K02965]
- rpsB (FHY55_11560): small subunit ribosomal protein S2 [K02967]
- rpsU (FHY55_02750): small subunit ribosomal protein S21 [K02970]
- rpsC (FHY55_02420): small subunit ribosomal protein S3 [K02982]
- rpsD (FHY55_05570): small subunit ribosomal protein S4 [K02986]
- FHY55_11110: 30S ribosomal protein S6 [K02990]
- rpsG (FHY55_02360): small subunit ribosomal protein S7 [K02992]
- rpsH (FHY55_02485): small subunit ribosomal protein S8 [K02994]
- rpsI (FHY55_10465): small subunit ribosomal protein S9 [K02996]

The pathway described above: Ribosome - Oceanicola sp. D3
KEGG pathway ocd03010
Class: Genetic Information Processing > Translation
